Phosphatidylserine biosynthesis in Caenorhabditis elegans

Class: Phospholipid metabolism. Proteins placed by automatic annotation (unreviewed entries).

Member: L-serine-phosphatidylethanolamine phosphatidyltransferase (EC 2.7.8.29). Genes: pssy-2 (CELE_T27E9.5, O18143), pssy-1 (CELE_ZC506.3, Q09643)
  a 1,2-diacyl-sn-glycero-3-phosphoethanolamine + L-serine = a 1,2-diacyl-sn-glycero-3-phospho-L-serine + ethanolamine [RHEA:27606]
